2-deoxy-D-ribose 1-phosphate degradation in Callipepla squamata

Class: Carbohydrate degradation. Proteins placed by automatic annotation (unreviewed entries).

Sub-pathway: D-glyceraldehyde 3-phosphate and acetaldehyde from 2-deoxy-alpha-D-ribose 1-phosphate
Step 2 of 2: deoxyribose-phosphate aldolase (EC 4.1.2.4). Genes: ASZ78_008287 (A0A226MQQ6)
  2-deoxy-D-ribose 5-phosphate = D-glyceraldehyde 3-phosphate + acetaldehyde [RHEA:12821]
